Organism: Schrenkiella parvula
Source: MapMan bin assignment (PLAZA 5.0)

Genes assigned to this bin (13):
Sp1g15710, Sp4g14250, Sp4g15540, Sp6g23970, Sp5g04560, Sp3g33520, SpUn0001_0160, Sp7g30940, Sp2g08710, Sp7g26710, Sp1g03440, Sp1g02980, Sp1g07380

MapMan bin: Cytoskeleton organisation > microfilament network > myosin microfilament-based motor protein activities > class XI myosin
Identifier: 20.2.4.1
Parent bin: Cytoskeleton organisation > microfilament network > myosin microfilament-based motor protein activities
